Organism: Mus musculus (translated from human by orthology)
Modification: phosphorylation
Evidence: text mining, prediction, high-throughput screens or automatic expansion of pathway diagrams; not curated as such by hand; the effect may be indirect

Proteins and sites reported downstream:
1. Egfr: Tyr871 [REACH; PMID 20193126]

Upstream protein: Rmc1
Protein name: Regulator of MON1-CCZ1 complex